Organism: Rattus norvegicus (translated from human by orthology)

Regulation collected from pathway and interaction resources:
1. Binding partners, no direction known: A6JK76 [HuRI, IntAct; PMID 25416956, 32296183]; D3ZNY7 [HuRI, IntAct; PMID 25416956, 32296183]; Krtap10-1 [HuRI, IntAct; PMID 25416956, 32296183]; Krtap10-10l2 [HuRI, IntAct; PMID 25416956, 32296183]; Krtap10-1l1 [HuRI, IntAct; PMID 25416956, 32296183]; Krtap10-8l1 [HuRI, IntAct; PMID 25416956, 32296183]; Krtap10-9 [HuRI, IntAct; PMID 25416956, 32296183]

Target: A0A8I6A8S2
Identifier: A0A8I6A8S2